PRPP biosynthesis

Organism: Sorghum bicolor
Source: SorghumBicolorCyc table of 20230103 (computationally predicted pathway/genome database)

Identifier: PWY0-662
Synonyms: 5-phosphoribosyl 1-pyrophosphate biosynthesis
Pathway class: Sugar Phosphate Biosynthesis
Linked pathways: D-ribose 5-phosphate -> pentose phosphate pathway (non-oxidative branch) -> ribose phosphorylation
Evidence in the reference record: experimental

Summary (from the reference record of this pathway):
General background: Phosphoribosyl-α-1-diphosphate (PRPP) is the starting point for the de novo biosynthesis of purines (see DENOVOPURINE3-PWY, superpathway of purine nucleotides de novo biosynthesis I) and histidine biosynthesis and is the phosphoribosyl donor involved in the biosynthesis and salvage of pyrimidines (see UMP biosynthesis, pyrimidine salvage pathway) and tryptophan biosynthesis. Therefore PRPP synthases catalyzing PRPP are believed to be essential for all free living organisms [PMID 15820655]. PRPP may be synthesized from ribose 5-phosphate by PRPP synthase or, alternately, by the enzymes phosphopentomutase, ribose 1-phosphokinase (putative), and ribose 1,5-bisphosphokinase as shown in E. coli [PMID 12700258]. About the pathway: The PRPP synthases catalyzing the formation of PRPP from ribose 5-phosphate (RPP) can be divided into two classes. Class 1 comprises the 'classical' PRPP synthases requiring inorganic phosphate (Pi) for maximal activity. Class 2 is a recently discovered novel group of PRPP synthases which do not need Pi for activity, exhibit a low specificity for diphosphoryl donors and lack allosteric regulation [PMID 11278632] [PMID 11604537]. The genes encoding four isoforms of 5-phospho-D-ribosyl alpha-1-diphosphate synthase, i.e. PRPP synthases 1 to 4 have been identified in Arabidopsis thaliana and partially characterized. PRPP synthases 1 and 2 belong to the classic class I and reach maximal activity only when provided with Pi whereas PRPP synthases 3 and 4 were independent of Pi for activity [PMID 10082968]. The occurrence of those two classes of PRPP synthases in plants has been discussed as a functional redundancy that may support the PRPP formation over a wide range and more independent of intracellular Pi concentrations.

Reactions in order:
1. D-ribose 5-phosphate + ATP => H+ + 5-phospho-α-D-ribose 1-diphosphate + AMP (EC 2.7.6.1; PRPPSYN-RXN)
   enzyme: ribose-phosphate diphosphokinase, encoded by Sobic.010G193600, Sobic.003G281200, Sobic.004G025800, Sobic.004G261500, Sobic.001G544600

Genes (5): Sobic.010G193600, Sobic.003G281200, Sobic.004G025800, Sobic.004G261500, Sobic.001G544600
